7-cyano-7-deazaguanine biosynthesis in Sphingomonas gilva

Class: Purine metabolism. Proteins placed by automatic annotation (unreviewed entries).

Member: 7-carboxy-7-deazaguanine synthase (EC 4.3.99.3). Genes: queE (D1610_04490, A0A396RTC5)
  6-carboxy-5,6,7,8-tetrahydropterin + H(+) = 7-carboxy-7-carbaguanine + NH4(+) [RHEA:27974]
Member: 7-cyano-7-deazaguanine synthase (EC 6.3.4.20). Genes: queC (D1610_04485, A0A396S7I8)
  7-carboxy-7-carbaguanine + NH4(+) + 2 ATP = 7-cyano-7-carbaguanine + 2 AMP + 2 diphosphate + 2 H(+) [RHEA:27982]
